Cysteine biosynthesis I

Organism: Pistacia vera
Source: Plant Reactome R-PVE-1119331; GO: L-cysteine biosynthetic process (GO:0019344)

Inferred computationally, by protein orthology, from the curated rice pathway; names of forms and residue numbers follow that pathway's proteins.

Parent pathway: Amino acid biosynthesis

Steps in order:

Step 1. Serine O-acetyltransferase
Equation: L-Ser + Ac-CoA -> OAcSer + CoA-SH
Location: cytosol
Enzyme or catalyst: Serine O-acetyltransferase, L-serine O-acetyltransferase activity (EC 2.3.1.30)
Where:
  L-Ser = L-serine zwitterion
  Ac-CoA = acetyl-CoA(4-)
  OAcSer = O-acetyl-L-serine
  CoA-SH = coenzyme A(4-)
  Serine O-acetyltransferase = any of LOC116110291, LOC116134482, Homologues of serine acetyltransferase protein (LOC_OS03G08660.1)
  Homologues of serine acetyltransferase protein (LOC_OS03G08660.1) = any of LOC116131966, LOC116117054, LOC116123393
Followed by: step 2

Step 2. Cysteine synthase
Equation: OAcSer + H2S -> L-Cys + CH3COO-
Location: cytosol
Enzyme or catalyst: Cysteine synthase, cysteine synthase activity (EC 2.5.1.47)
Where:
  H2S = hydrosulfide
  L-Cys = L-cysteine zwitterion
  CH3COO- = acetic acid
  Cysteine synthase = any of Homologues of cysteine synthase (LOC_OS03G53650.1), Homologues of cysteine synthase (LOC_OS01G74650.1)
  Homologues of cysteine synthase (LOC_OS03G53650.1) = any of EVM0011546, EVM0027744
  Homologues of cysteine synthase (LOC_OS01G74650.1) = any of LOC116141022, EVM0000224

Genes (9): EVM0000224, EVM0011546, EVM0027744, LOC116110291, LOC116117054, LOC116123393, LOC116131966, LOC116134482, LOC116141022